Reactions with no subsystem in Caloranaerobacter azorensis H53214 (part 3 of 13)
Subsystem of communityA_1156417_3_modelXA_717962_3_model (LuisSoares/MMinte), a genome-scale metabolic model of Caloranaerobacter azorensis H53214. It holds 2049 reactions and 1549 genes.

304. 5 Methylcytosine aminohydrolase
   H2O + H + 5 Methylcytosine => NH3 + Thymine  (cytosol_0)
   Genes: unknown gene

305. L histidine ammonia lyase urocanate forming
   L Histidine => NH3 + Urocanate  (cytosol_0)
   Genes: RefSeq.1156417.3.AZTB01000014.CDS.5030.6556.rev or (fig|1156417.3.peg.821)

306. 4 5 Dihydro 4 oxo 5 imidazolepropanoate hydro lyase
   H + 4 Imidazolone 5 propanoate <=> H2O + Urocanate  (cytosol_0)
   Genes: (fig|1156417.3.peg.1478) or RefSeq.1156417.3.AZTB01000035.CDS.2254.4299.rev

307. 5 phosphoribosylamine diphosphate phospho alpha D ribosyltransferase glutamate amidating
   H2O + L Glutamine + PRPP => PPi + L Glutamate + H + 5 Phosphoribosylamine  (cytosol_0)
   Genes: RefSeq.1156417.3.AZTB01000043.CDS.5815.7203.fwd or (fig|1156417.3.peg.1670)

308. UTP L glutamine amido ligase ADP forming
   H2O + ATP + L Glutamine + UTP => ADP + Phosphate + L Glutamate + CTP + 2 H  (cytosol_0)
   Genes: fig|1156417.3.peg.630

309. isohexadecanoyl phosphatidate cytidylyltransferase
   CTP + 1 2 diisohexadecanoyl sn glycerol 3 phosphate <=> PPi + H + CDP 1 2 diisohexadecanoylglycerol  (cytosol_0)
   Genes: RefSeq.1156417.3.AZTB01000013.CDS.18891.19658.fwd or (fig|1156417.3.peg.795)

310. isohexadecanoyl CDPdiacylglycerol serine O phosphatidyltransferase
   L Serine + CDP 1 2 diisohexadecanoylglycerol => CMP + 2 H + Diisohexadecanoylphosphatidylserine  (cytosol_0)
   Genes: (fig|1156417.3.peg.1344) or RefSeq.1156417.3.AZTB01000030.CDS.3144.3659.fwd

311. isohexadecanoyl phosphatidylserine decarboxylase
   2 H + Diisohexadecanoylphosphatidylserine <=> CO2 + Diisohexadecanoylphosphatidylethanolamine  (cytosol_0)
   Genes: (fig|1156417.3.peg.1343) or RefSeq.1156417.3.AZTB01000030.CDS.2510.3154.fwd

312. isohexadecanoyl CDPdiacylglycerol sn glycerol 3 phosphate 3 phosphatidyltransferase
   Glycerol 3 phosphate + CDP 1 2 diisohexadecanoylglycerol <=> CMP + Diisohexadecanoylphosphatidylglycerophosphate  (cytosol_0)
   Genes: RefSeq.1156417.3.AZTB01000032.CDS.20305.20850.rev or (fig|1156417.3.peg.1422) or RefSeq.1156417.3.AZTB01000052.CDS.16150.16692.rev or (fig|1156417.3.peg.1865)

313. 2 Deoxyuridine 5 triphosphate oxydized thioredoxin 2 oxidoreductase
   CTP + trdrd => H2O + dCTP + trdox  (cytosol_0)
   Genes: (fig|1156417.3.peg.1155) or RefSeq.1156417.3.AZTB01000023.CDS.20311.22449.rev

314. dCTP cytidine 5 phosphotransferase
   dCTP + Cytidine <=> CMP + H + dCDP  (cytosol_0)
   Genes: fig|1156417.3.peg.83

315. ATP dCMP phosphotransferase
   ATP + H + dCMP <=> ADP + dCDP  (cytosol_0)
   Genes: RefSeq.1156417.3.AZTB01000068.CDS.6977.7633.rev or (fig|1156417.3.peg.2096)

316. dCTP aminohydrolase dUMP forming
   2 H2O + dCTP <=> PPi + NH3 + H + dUMP  (cytosol_0)
   Genes: RefSeq.1156417.3.AZTB01000037.CDS.13029.13439.fwd or (fig|1156417.3.peg.1543) or RefSeq.1156417.3.AZTB01000054.CDS.3998.4450.rev

317. ATP deoxyuridine 5 phosphotransferase
   ATP + Deoxyuridine <=> ADP + H + dUMP  (cytosol_0)
   Genes: (fig|1156417.3.peg.646) or RefSeq.1156417.3.AZTB01000009.CDS.44771.45349.fwd

318. ATP dUMP phosphotransferase
   ATP + H + dUMP <=> ADP + dUDP  (cytosol_0)
   Genes: RefSeq.1156417.3.AZTB01000013.CDS.16591.17307.fwd or ((fig|1156417.3.peg.445) or RefSeq.1156417.3.AZTB01000006.CDS.12767.13372.fwd)

319. dUTP cytidine 5 phosphotransferase
   dUTP + Cytidine <=> CMP + H + dUDP  (cytosol_0)
   Genes: fig|1156417.3.peg.83

320. 2 Deoxyuridine 5 monophosphate phosphohydrolase
   H2O + dUMP => Phosphate + Deoxyuridine  (cytosol_0)
   Genes: fig|1156417.3.peg.1123

321. deoxyuridine orthophosphate 2 deoxy D ribosyltransferase
   Phosphate + Deoxyuridine <=> Uracil + deoxyribose 1 phosphate  (cytosol_0)
   Genes: ((fig|1156417.3.peg.24) or (fig|1156417.3.peg.23) or RefSeq.1156417.3.AZTB01000001.CDS.19547.20365.rev or RefSeq.1156417.3.AZTB01000001.CDS.18695.19525.rev) or (fig|1156417.3.peg.22)

322. uracil hydro lyase adding D ribose 5 phosphatepseudouridine 5 phosphate forming
   Uracil + ribose 5 phosphate => H2O + Pseudouridine 5 phosphate  (cytosol_0)
   Genes: ((fig|1156417.3.peg.594) and (RefSeq.1156417.3.AZTB01000013.CDS.34221.35114.fwd or (fig|1156417.3.peg.809))) or unknown genes and ((fig|1156417.3.peg.159) or (fig|1156417.3.peg.1342)) and (fig|1156417.3.peg.437) and (fig|1156417.3.peg.5) and (fig|1156417.3.peg.1347))

323. UMP diphosphate phospho alpha D ribosyltransferase
   Uracil + PRPP => PPi + H + UMP  (cytosol_0)
   Genes: ((fig|1156417.3.peg.438) or RefSeq.1156417.3.AZTB01000054.CDS.4499.5128.rev or (fig|1156417.3.peg.1886)) and (fig|1156417.3.peg.438)

324. Uridine phosphate alpha D ribosyltransferase
   Phosphate + Uridine <=> Uracil + Ribose 1 phosphate  (cytosol_0)
   Genes: fig|1156417.3.peg.22

325. guanosine phosphate alpha D ribosyltransferase
   Phosphate + Guanosine <=> Guanine + Ribose 1 phosphate  (cytosol_0)
   Genes: (fig|1156417.3.peg.24) or (fig|1156417.3.peg.23) or RefSeq.1156417.3.AZTB01000001.CDS.19547.20365.rev or RefSeq.1156417.3.AZTB01000001.CDS.18695.19525.rev

326. GMP diphosphate 5 phospho alpha D ribosyltransferase
   PRPP + Guanine => PPi + H + GMP  (cytosol_0)
   Genes: (fig|1156417.3.peg.2252) or (fig|1156417.3.peg.1023)

327. Guanosine 5 monophosphate phosphohydrolase
   H2O + GMP => Phosphate + Guanosine  (cytosol_0)
   Genes: fig|1156417.3.peg.1123

328. Guanylate kinase
   H + dATP + GMP <=> GDP + dADP  (cytosol_0)
   Genes: (fig|1156417.3.peg.445) or RefSeq.1156417.3.AZTB01000006.CDS.12767.13372.fwd

329. dATP cytidine 5 phosphotransferase
   dATP + Cytidine <=> CMP + H + dADP  (cytosol_0)
   Genes: fig|1156417.3.peg.83

330. ATP dAMP phosphotransferase
   ATP + H + dAMP <=> ADP + dADP  (cytosol_0)
   Genes: RefSeq.1156417.3.AZTB01000008.CDS.10892.11542.fwd or (fig|1156417.3.peg.581)

331. R05223
   alpha Ribazole + Adenosylcobinamide GDP <=> H + GMP + Calomide  (cytosol_0)
   Genes: (fig|1156417.3.peg.1466) or RefSeq.1156417.3.AZTB01000034.CDS.16543.17277.rev

332. ATP GMP phosphotransferase
   ATP + H + GMP <=> ADP + GDP  (cytosol_0)
   Genes: ((fig|1156417.3.peg.445) or RefSeq.1156417.3.AZTB01000006.CDS.12767.13372.fwd) or ((fig|1156417.3.peg.445) or RefSeq.1156417.3.AZTB01000006.CDS.12767.13372.fwd)

333. Deoxyguanosine orthophosphate ribosyltransferase
   Phosphate + Deoxyguanosine <=> Guanine + deoxyribose 1 phosphate  (cytosol_0)
   Genes: (fig|1156417.3.peg.24) or (fig|1156417.3.peg.23) or RefSeq.1156417.3.AZTB01000001.CDS.19547.20365.rev or RefSeq.1156417.3.AZTB01000001.CDS.18695.19525.rev

334. Guanine aminohydrolase
   H2O + H + Guanine => NH3 + XAN  (cytosol_0)
   Genes: RefSeq_._1156417_._3_._AZTB01000011_._CDS_._10043_._10501_._fwd

335. XMP pyrophosphate phosphoribosyltransferase
   PRPP + XAN => PPi + H + XMP  (cytosol_0)
   Genes: (fig|1156417.3.peg.2252) or (fig|1156417.3.peg.1023)

336. Xanthosine 5 phosphate phosphohydrolase
   H2O + XMP => Phosphate + Xanthosine  (cytosol_0)
   Genes: fig|1156417.3.peg.1123

337. Xanthosine orthophosphate ribosyltransferase
   Phosphate + Xanthosine <=> XAN + Ribose 1 phosphate  (cytosol_0)
   Genes: (fig|1156417.3.peg.24) or (fig|1156417.3.peg.23) or RefSeq.1156417.3.AZTB01000001.CDS.19547.20365.rev or RefSeq.1156417.3.AZTB01000001.CDS.18695.19525.rev

338. Xanthine oxygen oxidoreductase
   H2O + O2 + XAN => H2O2 + Urate  (cytosol_0)
   Genes: RefSeq_._1156417_._3_._AZTB01000023_._CDS_._20311_._22449_._rev

339. urate 3 ribonucleoside phosphate D ribosyltransferase
   Phosphate + Urate 3 ribonucleoside <=> Urate + Ribose 1 phosphate  (cytosol_0)
   Genes: fig|1156417.3.peg.22

340. N Ribosylnicotinamide orthophosphate ribosyltransferase
   Phosphate + N Ribosylnicotinamide <=> H + Nicotinamide + Ribose 1 phosphate  (cytosol_0)
   Genes: ((fig|1156417.3.peg.24) or (fig|1156417.3.peg.23) or RefSeq.1156417.3.AZTB01000001.CDS.19547.20365.rev or RefSeq.1156417.3.AZTB01000001.CDS.18695.19525.rev) or ((fig|1156417.3.peg.24) or (fig|1156417.3.peg.23))

341. NAD peptide diphthamide N ADP D ribosyltransferase
   NAD + Diphthamide <=> H + Nicotinamide + EF 2 N ADP D ribosyldiphthamide  (cytosol_0)
   Genes: RefSeq_._1156417_._3_._AZTB01000001_._CDS_._17382_._18695_._rev

342. Cytidine orthophosphate alpha D ribosyltransferase
   Phosphate + Cytidine <=> Cytosine + Ribose 1 phosphate  (cytosol_0)
   Genes: fig|1156417.3.peg.22

343. D Ribose 1 5 phosphomutase
   Ribose 1 phosphate <=> ribose 5 phosphate  (cytosol_0)
   Genes: (RefSeq.1156417.3.AZTB01000001.CDS.20377.21549.rev or (fig|1156417.3.peg.25)) or ((fig|1156417.3.peg.1988) or RefSeq.1156417.3.AZTB01000060.CDS.10960.11607.rev) or (RefSeq.1156417.3.AZTB01000002.CDS.23237.24490.fwd or (fig|1156417.3.peg.1574) or RefSeq.1156417.3.AZTB01000038.CDS.17409.18677.fwd)

344. ATP D ribose 5 phosphate diphosphotransferase
   ATP + ribose 5 phosphate <=> AMP + H + PRPP  (cytosol_0)
   Genes: RefSeq.1156417.3.AZTB01000019.CDS.35788.36735.rev or (fig|1156417.3.peg.1039)

345. 5 fluorouridine monophosphate diphosphate phospho alpha D ribosyl transferase
   PRPP + 5 FU <=> PPi + 5 Fluorouridine monophosphate  (cytosol_0)
   Genes: RefSeq.1156417.3.AZTB01000043.CDS.5815.7203.fwd or (fig|1156417.3.peg.1670)

346. IMP NAD oxidoreductase
   H2O + NAD + IMP <=> NADH + H + XMP  (cytosol_0)
   Genes: fig|1156417.3.peg.362

347. Deoxyinosine orthophosphate ribosyltransferase
   Phosphate + Deoxyinosine <=> HYXN + deoxyribose 1 phosphate  (cytosol_0)
   Genes: (fig|1156417.3.peg.24) or (fig|1156417.3.peg.23) or RefSeq.1156417.3.AZTB01000001.CDS.19547.20365.rev or RefSeq.1156417.3.AZTB01000001.CDS.18695.19525.rev

348. Hypoxanthine oxygen oxidoreductase
   H2O + O2 + HYXN => H2O2 + XAN  (cytosol_0)
   Genes: RefSeq_._1156417_._3_._AZTB01000023_._CDS_._20311_._22449_._rev

349. 2 Deoxyribonucleoside triphosphate oxydized thioredoxin 2 oxidoreductase
   H2O + 2 Deoxyribonucleoside triphosphate + trdox <=> Ribonucleoside triphosphate + trdrd  (cytosol_0)
   Genes: RefSeq_._1156417_._3_._AZTB01000023_._CDS_._20311_._22449_._rev

350. 2 Deoxyguanosine 5 triphosphate oxydized thioredoxin 2 oxidoreductase
   GTP + trdrd => H2O + dGTP + trdox  (cytosol_0)
   Genes: (fig|1156417.3.peg.1155) or RefSeq.1156417.3.AZTB01000023.CDS.20311.22449.rev

351. dGTP triphosphohydrolase
   H2O + dGTP <=> Deoxyguanosine + Triphosphate  (cytosol_0)
   Genes: RefSeq_._1156417_._3_._AZTB01000037_._CDS_._20869_._21879_._fwd

352. ATP cobIyrinic acid a c diamide Cobeta adenosyltransferase
   ATP + H + CobIyrinate diamide <=> Triphosphate + Adenosyl cobyrinate diamide  (cytosol_0)
   Genes: (fig|1156417.3.peg.1766) or (fig|1156417.3.peg.1071)

353. ATP cobinamide Cobeta adenosyltransferase
   ATP + H + Cobinamide <=> Triphosphate + Adenosyl cobinamide  (cytosol_0)
   Genes: (fig|1156417.3.peg.1766) or (fig|1156417.3.peg.1071)

354. adenylate kinase Inorganic triphosphate
   AMP + Triphosphate <=> ADP + PPi  (cytosol_0)
   Genes: RefSeq.1156417.3.AZTB01000008.CDS.10892.11542.fwd or (fig|1156417.3.peg.581)

355. R05221
   ATP + Adenosyl cobinamide <=> ADP + H + Adenosyl cobinamide phosphate  (cytosol_0)
   Genes: fig|1156417.3.peg.1467

356. adenosylcobyric acid R 1 aminopropan 2 yl phosphate ligase
   ATP + R 1 Aminopropan 2 yl phosphate + Adenosylcobyric acid <=> ADP + Phosphate + H + Adenosyl cobinamide phosphate  (cytosol_0)
   Genes: fig|1156417.3.peg.1472

357. R05222
   GTP + Adenosyl cobinamide phosphate <=> PPi + H + Adenosylcobinamide GDP  (cytosol_0)
   Genes: fig|1156417.3.peg.1467

358. R06558
   GTP + Adenosyl cobinamide <=> GDP + H + Adenosyl cobinamide phosphate  (cytosol_0)
   Genes: fig|1156417.3.peg.1467

359. adenosylcobyric acid R 1 aminopropan 2 ol ligase ADP forming
   ATP + 1 Aminopropan 2 ol + Adenosylcobyric acid <=> ADP + Phosphate + H + Adenosyl cobinamide  (cytosol_0)
   Genes: fig|1156417.3.peg.1472

360. dGTP cytidine 5 phosphotransferase
   dGTP + Cytidine <=> CMP + H + dGDP  (cytosol_0)
   Genes: fig|1156417.3.peg.83

361. ATP dGMP phosphotransferase
   ATP + H + dGMP <=> ADP + dGDP  (cytosol_0)
   Genes: ((fig|1156417.3.peg.445) or RefSeq.1156417.3.AZTB01000006.CDS.12767.13372.fwd) or ((fig|1156417.3.peg.445) or RefSeq.1156417.3.AZTB01000006.CDS.12767.13372.fwd)

362. NADPH oxidized thioredoxin oxidoreductase
   NADPH + H + trdox <=> NADP + trdrd  (cytosol_0)
   Genes: (fig|1156417.3.peg.1399) or (fig|1156417.3.peg.917) or RefSeq.1156417.3.AZTB01000031.CDS.22641.23588.rev

363. 2 Deoxyuridine 5 triphosphate oxydized thioredoxin 2 oxidoreductase
   UTP + trdrd => H2O + dUTP + trdox  (cytosol_0)
   Genes: (fig|1156417.3.peg.1155) or RefSeq.1156417.3.AZTB01000023.CDS.20311.22449.rev

364. dUTP nucleotidohydrolase
   H2O + dUTP => PPi + 2 H + dUMP  (cytosol_0)
   Genes: ((fig|1156417.3.peg.1430) or RefSeq.1156417.3.AZTB01000032.CDS.28996.29427.rev) or (fig|1156417.3.peg.1426)

365. hydrogen peroxide reductase thioredoxin
   H2O2 + trdrd => 2 H2O + trdox  (cytosol_0)
   Genes: (fig|1156417.3.peg.1602) or (fig|1156417.3.peg.1398) or RefSeq.1156417.3.AZTB01000031.CDS.22305.22622.rev

366. 2 Deoxyadenosine 5 triphosphate oxydized thioredoxin 2 oxidoreductase
   ATP + trdrd => H2O + dATP + trdox  (cytosol_0)
   Genes: (fig|1156417.3.peg.1155) or RefSeq.1156417.3.AZTB01000023.CDS.20311.22449.rev

367. CTP choline phosphate cytidylyltransferase
   CTP + 2 Trimethylaminoethylphosphonate <=> PPi + CMP 2 trimethylaminoethylphosphonate  (cytosol_0)
   Genes: RefSeq_._1156417_._3_._AZTB01000012_._CDS_._26151_._27578_._rev

368. CDP diacylglycerol synthetase n C14 1
   CTP + 1 2 ditetradec 7 enoyl sn glycerol 3 phosphate <=> PPi + H + CDP 1 2 ditetradec 7 enoylglycerol  (cytosol_0)
   Genes: RefSeq.1156417.3.AZTB01000013.CDS.18891.19658.fwd or (fig|1156417.3.peg.795)

369. Phosphatidylglycerol synthase n C14 1
   Glycerol 3 phosphate + CDP 1 2 ditetradec 7 enoylglycerol <=> CMP + Phosphatidylglycerophosphate ditetradec 7 enoyl  (cytosol_0)
   Genes: RefSeq.1156417.3.AZTB01000032.CDS.20305.20850.rev or (fig|1156417.3.peg.1422) or RefSeq.1156417.3.AZTB01000052.CDS.16150.16692.rev or (fig|1156417.3.peg.1865)

370. Phosphatidylserine syntase n C14 1
   L Serine + CDP 1 2 ditetradec 7 enoylglycerol => CMP + 2 H + phosphatidylserine ditetradec 7 enoyl  (cytosol_0)
   Genes: (fig|1156417.3.peg.1344) or RefSeq.1156417.3.AZTB01000030.CDS.3144.3659.fwd

371. Phosphatidylserine decarboxylase n C14 1
   2 H + phosphatidylserine ditetradec 7 enoyl <=> CO2 + phosphatidylethanolamine ditetradec 7 enoyl  (cytosol_0)
   Genes: (fig|1156417.3.peg.1343) or RefSeq.1156417.3.AZTB01000030.CDS.2510.3154.fwd

372. CTP ethanolamine phosphate cytidylyltransferase
   CTP + Ciliatine <=> PPi + H + CMPciliatine  (cytosol_0)
   Genes: RefSeq.1156417.3.AZTB01000036.CDS.18464.19051.rev or (fig|1156417.3.peg.1516)

373. isotetradecanoyl phosphatidate cytidylyltransferase
   CTP + 1 2 diisotetradecanoyl sn glycerol 3 phosphate <=> PPi + H + CDP 1 2 diisotetradecanoylglycerol  (cytosol_0)
   Genes: RefSeq.1156417.3.AZTB01000013.CDS.18891.19658.fwd or (fig|1156417.3.peg.795)

374. isotetradecanoyl CDPdiacylglycerol serine O phosphatidyltransferase
   L Serine + CDP 1 2 diisotetradecanoylglycerol => CMP + 2 H + Diisotetradecanoylphosphatidylserine  (cytosol_0)
   Genes: (fig|1156417.3.peg.1344) or RefSeq.1156417.3.AZTB01000030.CDS.3144.3659.fwd

375. isotetradecanoyl phosphatidylserine decarboxylase
   2 H + Diisotetradecanoylphosphatidylserine <=> CO2 + Diisotetradecanoylphosphatidylethanolamine  (cytosol_0)
   Genes: (fig|1156417.3.peg.1343) or RefSeq.1156417.3.AZTB01000030.CDS.2510.3154.fwd

376. isotetradecanoyl CDPdiacylglycerol sn glycerol 3 phosphate 3 phosphatidyltransferase
   Glycerol 3 phosphate + CDP 1 2 diisotetradecanoylglycerol <=> CMP + Diisotetradecanoylphosphatidylglycerophosphate  (cytosol_0)
   Genes: RefSeq.1156417.3.AZTB01000032.CDS.20305.20850.rev or (fig|1156417.3.peg.1422) or RefSeq.1156417.3.AZTB01000052.CDS.16150.16692.rev or (fig|1156417.3.peg.1865)

377. CDP diacylglycerol synthetase n C18 0
   CTP + 1 2 dioctadecanoyl sn glycerol 3 phosphate <=> PPi + H + CDP 1 2 dioctadecanoylglycerol  (cytosol_0)
   Genes: RefSeq.1156417.3.AZTB01000013.CDS.18891.19658.fwd or (fig|1156417.3.peg.795)

378. Phosphatidylserine syntase n C18 0
   L Serine + CDP 1 2 dioctadecanoylglycerol => CMP + 2 H + phosphatidylserine dioctadecanoyl  (cytosol_0)
   Genes: (fig|1156417.3.peg.1344) or RefSeq.1156417.3.AZTB01000030.CDS.3144.3659.fwd

379. Phosphatidylserine decarboxylase n C18 0
   2 H + phosphatidylserine dioctadecanoyl <=> CO2 + phosphatidylethanolamine dioctadecanoyl  (cytosol_0)
   Genes: (fig|1156417.3.peg.1343) or RefSeq.1156417.3.AZTB01000030.CDS.2510.3154.fwd

380. Phosphatidylglycerol synthase n C18 0
   Glycerol 3 phosphate + CDP 1 2 dioctadecanoylglycerol <=> CMP + Phosphatidylglycerophosphate dioctadecanoyl  (cytosol_0)
   Genes: RefSeq.1156417.3.AZTB01000032.CDS.20305.20850.rev or (fig|1156417.3.peg.1422) or RefSeq.1156417.3.AZTB01000052.CDS.16150.16692.rev or (fig|1156417.3.peg.1865)

381. phosphatidylglycerol phosphate phosphatase periplasm n C18 0
   H2O + Phosphatidylglycerophosphate dioctadecanoyl => Phosphate + H + Phosphatidylglycerol dioctadecanoyl  (cytosol_0)
   Genes: unknown gene

382. stearoyl cardiolipin synthase
   2 Phosphatidylglycerol dioctadecanoyl => Glycerol + Stearoylcardiolipin B subtilis  (cytosol_0)
   Genes: unknown gene

383. glycerol NAD 2 oxidoreductase
   NAD + Glycerol <=> NADH + H + Glycerone  (cytosol_0)
   Genes: (RefSeq.1156417.3.AZTB01000017.CDS.17650.18744.rev or (fig|1156417.3.peg.948)) or (RefSeq.1156417.3.AZTB01000017.CDS.17650.18744.rev or (fig|1156417.3.peg.948))

384. alpha beta Dihydroxyethyl TPP formaldehyde glycolaldehydetransferase
   Formaldehyde + 2 1 2 Dihydroxyethyl TPP <=> TPP + Glycerone  (cytosol_0)
   Genes: RefSeq_._1156417_._3_._AZTB01000001_._CDS_._34039_._35904_._rev

385. R07600
   Lipoamide + 2 Methyl 1 hydroxypropyl TPP <=> TPP + S 2 Methylpropionyl dihydrolipoamide  (cytosol_0)
   Genes: RefSeq_._1156417_._3_._AZTB01000011_._CDS_._35173_._35760_._fwd

386. R07603
   TPP + H + 3MOP => CO2 + 2 Methyl 1 hydroxybutyl TPP  (cytosol_0)
   Genes: RefSeq_._1156417_._3_._AZTB01000011_._CDS_._35173_._35760_._fwd

387. R07604
   Lipoamide + 2 Methyl 1 hydroxybutyl TPP <=> TPP + S 2 Methylbutanoyl dihydrolipoamide E  (cytosol_0)
   Genes: RefSeq_._1156417_._3_._AZTB01000011_._CDS_._35173_._35760_._fwd

388. R07602
   Lipoamide + 3 Methyl 1 hydroxybutyl TPP <=> TPP + S 3 Methylbutanoyl dihydrolipoamide E  (cytosol_0)
   Genes: RefSeq_._1156417_._3_._AZTB01000011_._CDS_._35173_._35760_._fwd

389. Thiamin diphosphate phosphohydrolase
   H2O + TPP <=> Phosphate + 2 H + Thiamine phosphate  (cytosol_0)
   Genes: RefSeq_._1156417_._3_._AZTB01000027_._CDS_._12140_._12748_._rev

390. 2 methyl 4 amino 5 hydroxymethylpyrimidine diphosphate 4 methyl 5 2 phosphoethyl thiazole 2 methyl 4 aminopyridine 5 methenyltransferase
   4 Methyl 5 2 phosphoethyl thiazole + 4 Amino 2 methyl 5 diphosphomethylpyrimidine <=> PPi + Thiamine phosphate  (cytosol_0)
   Genes: (fig|1156417.3.peg.1659) or (fig|1156417.3.peg.1657)

391. ATP thiamine diphosphotransferase
   ATP + Thiamin <=> AMP + TPP + H  (cytosol_0)
   Genes: fig|1156417.3.peg.460

392. R07599
   TPP + H + 3 Methyl 2 oxobutanoate => CO2 + 2 Methyl 1 hydroxypropyl TPP  (cytosol_0)
   Genes: RefSeq_._1156417_._3_._AZTB01000011_._CDS_._35173_._35760_._fwd

393. R07601
   TPP + H + 4MOP => CO2 + 3 Methyl 1 hydroxybutyl TPP  (cytosol_0)
   Genes: RefSeq_._1156417_._3_._AZTB01000011_._CDS_._35173_._35760_._fwd

394. 4 methyl 2 oxopentanoate dihydrolipoyllysine residue 2 methylpropanoyltransferase lipoyllysine 2 oxidoreductase decarboxylating acceptor 2 methylpropanoylating
   H + 4MOP + Lipoamide <=> CO2 + S 3 Methylbutanoyl dihydrolipoamide E  (cytosol_0)
   Genes: RefSeq_._1156417_._3_._AZTB01000011_._CDS_._35173_._35760_._fwd

395. 3 methylbutanoyl CoA enzyme N6 dihydrolipoyllysine S 3 methylbutanoyltransferase
   CoA + S 3 Methylbutanoyl dihydrolipoamide E => Dihydrolipoamide + Isovaleryl CoA  (cytosol_0)
   Genes: unknown gene

396. Dihydrolipoamide NAD oxidoreductase
   NAD + Dihydrolipoamide <=> NADH + H + Lipoamide  (cytosol_0)
   Genes: RefSeq.1156417.3.AZTB01000010.CDS.38164.39870.rev or (fig|1156417.3.peg.681)

397. 3 methyl 2 oxobutanoate dihydrolipoyllysine residue 2 methylpropanoyltransferase lipoyllysine 2 oxidoreductase decarboxylating acceptor 2 methylpropanoylating
   H + 3 Methyl 2 oxobutanoate + Lipoamide <=> CO2 + S 2 Methylpropionyl dihydrolipoamide  (cytosol_0)
   Genes: RefSeq_._1156417_._3_._AZTB01000011_._CDS_._35173_._35760_._fwd

398. S 3 Methyl 2 oxopentanoate dihydrolipoyllysine residue 2 methylpropanoyltransferase lipoyllysine 2 oxidoreductase decarboxylating acceptor 2 methylpropanoylating
   H + Lipoamide + 3MOP <=> CO2 + S 2 Methylbutanoyl dihydrolipoamide E  (cytosol_0)
   Genes: RefSeq_._1156417_._3_._AZTB01000011_._CDS_._35173_._35760_._fwd

399. S 2 methylbutanoyl CoA enzyme N6 dihydrolipoyllysine S 2 methylbutanoyltransferase
   CoA + S 2 Methylbutanoyl dihydrolipoamide E => Dihydrolipoamide + 2 Methylbutyryl CoA  (cytosol_0)
   Genes: unknown gene

400. 3 methylbutanoyl CoA acyl carrier protein transferase
   Isovaleryl CoA + ACP <=> CoA + H + isovaleryl ACP  (cytosol_0)
   Genes: fig|1156417.3.peg.480

401. 3 methylbutanoyl ACP malonyl acyl carrier protein C acyltransferase decarboxylating
   Malonyl acyl carrierprotein + isovaleryl ACP => CO2 + ACP + 5 methyl 3 oxo hexanoyl ACP  (cytosol_0)
   Genes: (fig|1156417.3.peg.478) and (fig|1156417.3.peg.483)

402. Malonyl CoA acyl carrier protein S malonyltransferase
   H + Malonyl CoA + ACP <=> CoA + Malonyl acyl carrierprotein  (cytosol_0)
   Genes: fig|1156417.3.peg.480

403. 7 methyl octanoyl ACP malonyl acyl carrier protein C acyltransferase decarboxylating
   Malonyl acyl carrierprotein + 7 methyl octanoyl ACP => CO2 + ACP + 9 methyl 3 oxo decanoyl ACP  (cytosol_0)
   Genes: (fig|1156417.3.peg.478) and (fig|1156417.3.peg.483)

404. 12 methyl tetra decanoyl ACP acyl carrier protein transferase
   CoA + 2 H + 12 methyl tetra decanoyl ACP <=> fa4coa + ACP  (cytosol_0)
   Genes: fig|1156417.3.peg.480

405. 12 methyl tridecanoyl ACP acyl carrier protein transferase
   CoA + 2 H + 12 methyl tridecanoyl ACP <=> fa1coa + ACP  (cytosol_0)
   Genes: fig|1156417.3.peg.480

406. acetyl CoA acyl carrier protein S acetyltransferase
   Acetyl CoA + ACP <=> CoA + Acetyl ACP  (cytosol_0)
   Genes: (fig|1156417.3.peg.478) and (fig|1156417.3.peg.483)

407. Acyl acyl carrier protein malonyl acyl carrier protein C acyltransferase decarboxylating
   Malonyl acyl carrierprotein + Acetyl ACP => CO2 + Acetoacetyl ACP + ACP  (cytosol_0)
   Genes: (fig|1156417.3.peg.478) and (fig|1156417.3.peg.483)

408. 3R 3 Hydroxybutanoyl acyl carrier protein NADP oxidoreductase
   NADP + R 3 Hydroxybutanoyl acyl carrier protein <=> NADPH + Acetoacetyl ACP  (cytosol_0)
   Genes: (fig|1156417.3.peg.481) or (fig|1156417.3.peg.80)

409. Fatty acid biosynthesis n C18 0
   16 NADPH + 15 H + Acetoacetyl ACP + 7 Malonyl acyl carrierprotein => 8 H2O + 16 NADP + 7 CO2 + 7 ACP + Octadecanoyl ACP  (cytosol_0)
   Genes: unknown gene

410. 15 methyl hexa decanoyl ACP acyl carrier protein transferase
   CoA + 2 H + 15 methyl hexa decanoyl ACP <=> fa11coa + ACP  (cytosol_0)
   Genes: fig|1156417.3.peg.480

411. isoheptadecanoyl 1 acylglycerol 3 phosphate O acyltransferase
   fa11coa + 1 isoheptadecanoyl sn glycerol 3 phosphate => CoA + H + 1 2 diisoheptadecanoyl sn glycerol 3 phosphate  (cytosol_0)
   Genes: unknown gene

412. isoheptadecanoyl Diacylglycerol kinase
   ATP + 1 2 Diisoheptadecanoyl sn glycerol <=> ADP + 1 2 diisoheptadecanoyl sn glycerol 3 phosphate  (cytosol_0)
   Genes: (fig|1156417.3.peg.1540) or RefSeq.1156417.3.AZTB01000014.CDS.17924.18811.rev or RefSeq.1156417.3.AZTB01000037.CDS.10553.11251.fwd

413. isoheptadecanoyl phosphatidate cytidylyltransferase
   CTP + 1 2 diisoheptadecanoyl sn glycerol 3 phosphate <=> PPi + H + CDP 1 2 diisoheptadecanoylglycerol  (cytosol_0)
   Genes: RefSeq.1156417.3.AZTB01000013.CDS.18891.19658.fwd or (fig|1156417.3.peg.795)

414. isoheptadecanoyl CDPdiacylglycerol serine O phosphatidyltransferase
   L Serine + CDP 1 2 diisoheptadecanoylglycerol => CMP + 2 H + Diisoheptadecanoylphosphatidylserine  (cytosol_0)
   Genes: (fig|1156417.3.peg.1344) or RefSeq.1156417.3.AZTB01000030.CDS.3144.3659.fwd

415. isoheptadecanoyl phosphatidylserine decarboxylase
   2 H + Diisoheptadecanoylphosphatidylserine <=> CO2 + Diisoheptadecanoylphosphatidylethanolamine  (cytosol_0)
   Genes: (fig|1156417.3.peg.1343) or RefSeq.1156417.3.AZTB01000030.CDS.2510.3154.fwd

416. isoheptadecanoyl CDPdiacylglycerol sn glycerol 3 phosphate 3 phosphatidyltransferase
   Glycerol 3 phosphate + CDP 1 2 diisoheptadecanoylglycerol <=> CMP + Diisoheptadecanoylphosphatidylglycerophosphate  (cytosol_0)
   Genes: RefSeq.1156417.3.AZTB01000032.CDS.20305.20850.rev or (fig|1156417.3.peg.1422) or RefSeq.1156417.3.AZTB01000052.CDS.16150.16692.rev or (fig|1156417.3.peg.1865)

417. isoheptadecanoyl Phosphatidylglycerophosphate phosphohydrolase
   H2O + Diisoheptadecanoylphosphatidylglycerophosphate => Phosphate + H + Diisoheptadecanoylphosphatidylglycerol  (cytosol_0)
   Genes: unknown gene

418. isoheptadecanoyl cardiolipin synthase
   2 Diisoheptadecanoylphosphatidylglycerol => Glycerol + Isoheptadecanoylcardiolipin B subtilis  (cytosol_0)
   Genes: unknown gene

419. ATP glycerol 3 phosphotransferase
   ATP + Glycerol <=> ADP + H + Glycerol 3 phosphate  (cytosol_0)
   Genes: RefSeq.1156417.3.AZTB01000010.CDS.9722.11221.rev or (fig|1156417.3.peg.659)

420. isopentadecanoyl CDPdiacylglycerol sn glycerol 3 phosphate 3 phosphatidyltransferase
   Glycerol 3 phosphate + CDP 1 2 diisopentadecanoylglycerol <=> CMP + Diisopentadecanoylphosphatidylglycerophosphate  (cytosol_0)
   Genes: RefSeq.1156417.3.AZTB01000032.CDS.20305.20850.rev or (fig|1156417.3.peg.1422) or RefSeq.1156417.3.AZTB01000052.CDS.16150.16692.rev or (fig|1156417.3.peg.1865)

421. anteisopentadecanoyl CDPdiacylglycerol sn glycerol 3 phosphate 3 phosphatidyltransferase
   Glycerol 3 phosphate + CDP 1 2 dianteisopentadecanoylglycerol <=> CMP + Dianteisopentadecanoylphosphatidylglycerophosphate  (cytosol_0)
   Genes: RefSeq.1156417.3.AZTB01000032.CDS.20305.20850.rev or (fig|1156417.3.peg.1422) or RefSeq.1156417.3.AZTB01000052.CDS.16150.16692.rev or (fig|1156417.3.peg.1865)

422. Phosphatidylglycerol synthase n C16 0
   Glycerol 3 phosphate + CDP 1 2 dihexadecanoylglycerol <=> CMP + Phosphatidylglycerophosphate dihexadecanoyl  (cytosol_0)
   Genes: RefSeq.1156417.3.AZTB01000032.CDS.20305.20850.rev or (fig|1156417.3.peg.1422) or RefSeq.1156417.3.AZTB01000052.CDS.16150.16692.rev or (fig|1156417.3.peg.1865)

423. Phosphatidylglycerol synthase n C18 1
   Glycerol 3 phosphate + CDP 1 2 dioctadec 11 enoylglycerol <=> CMP + Phosphatidylglycerophosphate dioctadec 11 enoyl  (cytosol_0)
   Genes: RefSeq.1156417.3.AZTB01000032.CDS.20305.20850.rev or (fig|1156417.3.peg.1422) or RefSeq.1156417.3.AZTB01000052.CDS.16150.16692.rev or (fig|1156417.3.peg.1865)

424. anteisoheptadecanoyl CDPdiacylglycerol sn glycerol 3 phosphate 3 phosphatidyltransferase
   Glycerol 3 phosphate + CDP 1 2 dianteisoheptadecanoylglycerol <=> CMP + Dianteisoheptadecanoylphosphatidylglycerophosphate  (cytosol_0)
   Genes: RefSeq.1156417.3.AZTB01000032.CDS.20305.20850.rev or (fig|1156417.3.peg.1422) or RefSeq.1156417.3.AZTB01000052.CDS.16150.16692.rev or (fig|1156417.3.peg.1865)

425. anteisoheptadecanoyl Phosphatidylglycerophosphate phosphohydrolase
   H2O + Dianteisoheptadecanoylphosphatidylglycerophosphate => Phosphate + H + Dianteisoheptadecanoylphosphatidylglycerol  (cytosol_0)
   Genes: unknown gene

426. anteisoheptadecanoyl cardiolipin synthase
   2 Dianteisoheptadecanoylphosphatidylglycerol => Glycerol + Anteisoheptadecanoylcardiolipin B subtilis  (cytosol_0)
   Genes: unknown gene

427. Glycerol NAD oxidoreductase
   NAD + Glycerol <=> NADH + H + D Glyceraldehyde  (cytosol_0)
   Genes: (fig|1156417.3.peg.1184) or RefSeq.1156417.3.AZTB01000035.CDS.8556.9710.rev or (fig|1156417.3.peg.1484)

428. D Glyceraldehyde NAD oxidoreductase
   H2O + NAD + D Glyceraldehyde => NADH + 2 H + Glycerate  (cytosol_0)
   Genes: (fig|1156417.3.peg.1152) or RefSeq.1156417.3.AZTB01000023.CDS.16065.17435.rev

429. Phosphatidylglycerol synthase n C14 0
   Glycerol 3 phosphate + CDP 1 2 ditetradecanoylglycerol <=> CMP + Phosphatidylglycerophosphate ditetradecanoyl  (cytosol_0)
   Genes: RefSeq.1156417.3.AZTB01000032.CDS.20305.20850.rev or (fig|1156417.3.peg.1422) or RefSeq.1156417.3.AZTB01000052.CDS.16150.16692.rev or (fig|1156417.3.peg.1865)

430. Phosphatidylglycerol synthase n C12 0
   Glycerol 3 phosphate + CDP 1 2 didodecanoylglycerol <=> CMP + Phosphatidylglycerophosphate didodecanoyl  (cytosol_0)
   Genes: RefSeq.1156417.3.AZTB01000032.CDS.20305.20850.rev or (fig|1156417.3.peg.1422) or RefSeq.1156417.3.AZTB01000052.CDS.16150.16692.rev or (fig|1156417.3.peg.1865)

431. Phosphatidylglycerol synthase n C16 1
   Glycerol 3 phosphate + CDP 1 2 dihexadec 9 enoylglycerol <=> CMP + Phosphatidylglycerophosphate dihexadec 9 enoyl  (cytosol_0)
   Genes: RefSeq.1156417.3.AZTB01000032.CDS.20305.20850.rev or (fig|1156417.3.peg.1422) or RefSeq.1156417.3.AZTB01000052.CDS.16150.16692.rev or (fig|1156417.3.peg.1865)

432. CTP sn glycerol 3 phosphate cytidylyltransferase
   CTP + Glycerol 3 phosphate => PPi + CDPglycerol  (cytosol_0)
   Genes: unknown gene

433. isoheptadecanoyl lipoteichoic acid synthesis n24 linked unsubstituted
   24 CDPglycerol + Diglucosyl 1 2 diisoheptadecanoylglycerol => 24 CMP + 24 H + Isoheptadecanoyllipoteichoic acid n24 linked unsubstituted  (cytosol_0)
   Genes: unknown gene

434. isoheptadecanoyl lipoteichoic acid synthesis n24 linked glucose substituted
   24 UDP glucose + Isoheptadecanoyllipoteichoic acid n24 linked unsubstituted <=> 24 UDP + Isoheptadecanoyllipoteichoic acid n24 linked glucose substituted  (cytosol_0)
   Genes: fig|1156417.3.peg.1114

435. isoheptadecanoyl lipoteichoic acid synthesis n24 linked N acetylglucosamine substituted
   24 UDP N acetylglucosamine + Isoheptadecanoyllipoteichoic acid n24 linked unsubstituted => 24 UDP + Isoheptadecanoyllipoteichoic acid n24 linked N acetyl D glucosamine  (cytosol_0)
   Genes: unknown gene

436. anteisoheptadecanoyl lipoteichoic acid synthesis n24 linked unsubstituted
   24 CDPglycerol + Diglucosyl 1 2 dianteisoheptadecanoylglycerol => 24 CMP + 24 H + Anteisoheptadecanoyllipoteichoic acid n24 linked unsubstituted  (cytosol_0)
   Genes: unknown gene

437. anteisoheptadecanoyl lipoteichoic acid synthesis n24 linked glucose substituted
   24 UDP glucose + Anteisoheptadecanoyllipoteichoic acid n24 linked unsubstituted <=> 24 UDP + Anteisoheptadecanoyllipoteichoic acid n24 linked glucose substituted  (cytosol_0)
   Genes: fig|1156417.3.peg.1114

438. anteisoheptadecanoyl lipoteichoic acid synthesis n24 linked N acetylglucosamine substituted
   24 UDP N acetylglucosamine + Anteisoheptadecanoyllipoteichoic acid n24 linked unsubstituted => 24 UDP + Anteisoheptadecanoyllipoteichoic acid n24 linked N acetyl D glucosamine  (cytosol_0)
   Genes: unknown gene

439. stearoyl lipoteichoic acid synthesis n24 linked unsubstituted
   24 CDPglycerol + Diglucosyl 1 2 distearoylglycerol => 24 CMP + 24 H + Stearoyllipoteichoic acid n24 linked unsubstituted  (cytosol_0)
   Genes: unknown gene

440. stearoyl lipoteichoic acid synthesis n24 linked glucose substituted
   24 UDP glucose + Stearoyllipoteichoic acid n24 linked unsubstituted <=> 24 UDP + Stearoyllipoteichoic acid n24 linked glucose substituted  (cytosol_0)
   Genes: fig|1156417.3.peg.1114

441. stearoyl lipoteichoic acid synthesis n24 linked N acetylglucosamine substituted
   24 UDP N acetylglucosamine + Stearoyllipoteichoic acid n24 linked unsubstituted => 24 UDP + Stearoyllipoteichoic acid n24 linked N acetyl D glucosamine  (cytosol_0)
   Genes: unknown gene

442. glycerol 3 phosphate acyltransferase C18 0
   H + Glycerol 3 phosphate + Octadecanoyl ACP => ACP + 1 octadecanoyl sn glycerol 3 phosphate  (cytosol_0)
   Genes: unknown gene

443. 1 octadecanoyl sn glycerol 3 phosphate O acyltransferase n C18 0
   2 H + Octadecanoyl ACP + 1 octadecanoyl sn glycerol 3 phosphate => ACP + 1 2 dioctadecanoyl sn glycerol 3 phosphate  (cytosol_0)
   Genes: unknown gene

444. diacylglycerol kinase n C18 0
   ATP + 1 2 Diacyl sn glycerol dioctadecanoyl <=> ADP + 1 2 dioctadecanoyl sn glycerol 3 phosphate  (cytosol_0)
   Genes: (fig|1156417.3.peg.1540) or RefSeq.1156417.3.AZTB01000014.CDS.17924.18811.rev or RefSeq.1156417.3.AZTB01000037.CDS.10553.11251.fwd

445. isoheptadecanoyl glycerol 3 phosphate O acyltransferase
   Glycerol 3 phosphate + fa11coa => CoA + 1 isoheptadecanoyl sn glycerol 3 phosphate  (cytosol_0)
   Genes: unknown gene

446. 9 methyl 3 oxo decanoyl ACP NADP oxidoreductase
   NADPH + H + 9 methyl 3 oxo decanoyl ACP <=> NADP + 9 methyl 3 hydroxy decanoyl ACP  (cytosol_0)
   Genes: (fig|1156417.3.peg.481) or (fig|1156417.3.peg.80)

447. 9 methyl 3 hydroxy decanoyl ACP hydro lyase
   9 methyl 3 hydroxy decanoyl ACP => H2O + 9 methyl trans dec 2 enoyl ACP  (cytosol_0)
   Genes: unknown gene

448. 9 methyl trans dec 2 enoyl ACP NAD oxidoreductase A specific
   NADH + H + 9 methyl trans dec 2 enoyl ACP => NAD + 9 methyl decanoyl ACP  (cytosol_0)
   Genes: unknown gene

449. 9 methyl decanoyl ACP malonyl acyl carrier protein C acyltransferase decarboxylating
   Malonyl acyl carrierprotein + 9 methyl decanoyl ACP => CO2 + ACP + 11 methyl 3 oxo dodecanoyl ACP  (cytosol_0)
   Genes: (fig|1156417.3.peg.478) and (fig|1156417.3.peg.483)

450. 11 methyl 3 oxo dodecanoyl ACP NADP oxidoreductase
   NADPH + H + 11 methyl 3 oxo dodecanoyl ACP <=> NADP + 11 methyl 3 hydroxy dodecanoyl ACP  (cytosol_0)
   Genes: (fig|1156417.3.peg.481) or (fig|1156417.3.peg.80)

451. 11 methyl 3 hydroxy dodecanoyl ACP hydro lyase
   11 methyl 3 hydroxy dodecanoyl ACP => H2O + 11 methyl trans dodec 2 enoyl ACP  (cytosol_0)
   Genes: unknown gene

452. 11 methyl trans dodec 2 enoyl ACP NAD oxidoreductase A specific
   NADH + H + 11 methyl trans dodec 2 enoyl ACP => NAD + 11 methyl dodecanoyl ACP  (cytosol_0)
   Genes: unknown gene

453. 11 methyl dodecanoyl ACP malonyl acyl carrier protein C acyltransferase decarboxylating
   Malonyl acyl carrierprotein + 11 methyl dodecanoyl ACP => CO2 + ACP + 13 methyl 3 oxo tetra decanoyl ACP  (cytosol_0)
   Genes: (fig|1156417.3.peg.478) and (fig|1156417.3.peg.483)

454. 13 methyl 3 oxo tetra decanoyl ACP NADP oxidoreductase
   NADPH + H + 13 methyl 3 oxo tetra decanoyl ACP <=> NADP + 13 methyl 3 hydroxy tetra decanoyl ACP  (cytosol_0)
   Genes: (fig|1156417.3.peg.481) or (fig|1156417.3.peg.80)

455. 13 methyl 3 hydroxy tetra decanoyl ACP hydro lyase
   13 methyl 3 hydroxy tetra decanoyl ACP => H2O + 13 methyl trans tetra dec 2 enoyl ACP  (cytosol_0)
   Genes: unknown gene

456. 13 methyl trans tetra dec 2 enoyl ACP NAD oxidoreductase A specific
   NADH + H + 13 methyl trans tetra dec 2 enoyl ACP => NAD + 13 methyl tetra decanoyl ACP  (cytosol_0)
   Genes: unknown gene

457. 13 methyl tetra decanoyl ACP malonyl acyl carrier protein C acyltransferase decarboxylating
   Malonyl acyl carrierprotein + 13 methyl tetra decanoyl ACP => CO2 + ACP + 15 methyl 3 oxo hexa decanoyl ACP  (cytosol_0)
   Genes: (fig|1156417.3.peg.478) and (fig|1156417.3.peg.483)

458. 15 methyl 3 oxo hexa decanoyl ACP NADP oxidoreductase
   NADPH + H + 15 methyl 3 oxo hexa decanoyl ACP <=> NADP + 15 methyl 3 hydroxy hexa decanoyl ACP  (cytosol_0)
   Genes: (fig|1156417.3.peg.481) or (fig|1156417.3.peg.80)

459. 15 methyl 3 hydroxy hexa decanoyl ACP hydro lyase
   15 methyl 3 hydroxy hexa decanoyl ACP => H2O + 15 methyl trans hexa dec 2 enoyl ACP  (cytosol_0)
   Genes: unknown gene

460. 15 methyl trans hexa dec 2 enoyl ACP NAD oxidoreductase A specific
   NADH + H + 15 methyl trans hexa dec 2 enoyl ACP => NAD + 15 methyl hexa decanoyl ACP  (cytosol_0)
   Genes: unknown gene

461. 6 methyl octanoyl ACP malonyl acyl carrier protein C acyltransferase decarboxylating
   Malonyl acyl carrierprotein + 6 methyl octanoyl ACP => CO2 + ACP + 8 methyl 3 oxo decanoyl ACP  (cytosol_0)
   Genes: (fig|1156417.3.peg.478) and (fig|1156417.3.peg.483)